Organism: Lactuca sativa
Source: MapMan bin assignment (PLAZA 5.0)

Genes assigned to this bin (1):
- Lsat_1_v5_gn_1_89980

MapMan bin: Cytoskeleton organisation > microtubular network > microtubule Tubulin heterodimer formation > Augmin gamma-Tubulin Ring Complex recruiting complex > component AUG7
Identifier: 20.1.2.2.7
Parent bin: Cytoskeleton organisation > microtubular network > microtubule Tubulin heterodimer formation > Augmin gamma-Tubulin Ring Complex recruiting complex
